AMP biosynthesis via de novo pathway in Idiomarina fontislapidosi

Class: Purine metabolism. Proteins placed by automatic annotation (unreviewed entries).

Sub-pathway: AMP from IMP
Step 1 of 2: adenylosuccinate synthase (EC 6.3.4.4). Genes: purA (CWE25_10135, A0A432XU11)
  IMP + L-aspartate + GTP = N(6)-(1,2-dicarboxyethyl)-AMP + GDP + phosphate + 2 H(+) [RHEA:15753]
Step 2 of 2: adenylosuccinate lyase (EC 4.3.2.2). Genes: CWE25_04180 (A0A432Y9R4)
  N(6)-(1,2-dicarboxyethyl)-AMP = fumarate + AMP [RHEA:16853]
  (2S)-2-[5-amino-1-(5-phospho-beta-D-ribosyl)imidazole-4-carboxamido]succinate = 5-amino-1-(5-phospho-beta-D-ribosyl)imidazole-4-carboxamide + fumarate [RHEA:23920]
